Lyngbya_sp__PCC_8106_net_KBase_model (jackmeersman/ComputationalBiologyResearch): Tyrosine metabolism
Organism: Lyngbya sp. PCC 8106
4 reactions and 5 genes.
The model file names no subsystems; reactions are grouped by the subsystem or pathway that their identifiers have in BiGG, VMH, KEGG or MetaCyc, so a group may be only a fragment of its pathway.

1. L tyrosine carboxy lyase tyramine forming, EC 4.1.1.25, 4.1.1.28
   H+ + L-Tyrosine => CO2 + Tyramine  (cytosol_0)
   Genes: kb|g.761.peg.1862 or kb|g.761.peg.6052

2. 3 4 Dihydroxy L phenylalanine carboxy lyase, EC 4.1.1.25, 4.1.1.28
   H+ + L-Dopa <=> CO2 + Dopamine  (cytosol_0)
   Genes: kb|g.761.peg.6052 or kb|g.761.peg.1862

3. 5-Oxopent-3-ene-1,2,5-tricarboxylate carboxy-lyase, EC 4.1.1.68
   H+ + 5-Carboxy-2-oxohept-3-enedioate => CO2 + 2-Hydroxyhepta-2,4-dienedioate  (cytosol_0)
   Genes: kb|g.761.peg.4969

4. 3,4-Dihydroxyphenylethyleneglycol:NAD+ oxidoreductase, EC 1.1.1.1
   NAD + 3,4-Dihydroxyphenylethyleneglycol <=> NADH + H+ + 3,4-Dihydroxymandelaldehyde  (cytosol_0)
   Genes: kb|g.761.peg.1082 or kb|g.761.peg.2170